NAD(+) biosynthesis in Ectothiorhodospira mobilis

Class: Cofactor biosynthesis. Proteins placed by automatic annotation (unreviewed entries).

Sub-pathway: iminoaspartate from L-aspartate (oxidase route)
Step 1 of 1: L-aspartate oxidase (EC 1.4.3.16). Genes: SAMN05421721_10974 (A0A1I4RSV0)
  L-aspartate + O2 = iminosuccinate + H2O2 [RHEA:25876]

Sub-pathway: nicotinate D-ribonucleotide from nicotinate
Step 1 of 1: nicotinate phosphoribosyltransferase (EC 6.3.4.21). Genes: SAMN05421721_101199 (A0A1I4PDK4)
  5-phospho-alpha-D-ribose 1-diphosphate + nicotinate + ATP + H2O = nicotinate beta-D-ribonucleotide + ADP + phosphate + diphosphate [RHEA:36163]

Sub-pathway: nicotinate D-ribonucleotide from quinolinate
Step 1 of 1: nicotinate-nucleotide diphosphorylase (carboxylating) (EC 2.4.2.19). Genes: SAMN05421721_10321 (A0A1I4Q0S6)
  nicotinate beta-D-ribonucleotide + CO2 + diphosphate = quinolinate + 5-phospho-alpha-D-ribose 1-diphosphate + 2 H(+) [RHEA:12733]

Sub-pathway: deamido-NAD(+) from nicotinate D-ribonucleotide
Step 1 of 1: nicotinate-nucleotide adenylyltransferase (EC 2.7.7.18). Genes: nadD (SAMN05421721_11214, A0A1I4S294)
  nicotinate beta-D-ribonucleotide + ATP + H(+) = deamido-NAD(+) + diphosphate [RHEA:22860]

Sub-pathway: NAD(+) from deamido-NAD(+) (L-Gln route)
Step 1 of 1: NAD(+) synthase (glutamine-hydrolyzing) (EC 6.3.5.1). Genes: nadE (SAMN05421721_10780, A0A1I4RBP4)
  deamido-NAD(+) + L-glutamine + ATP + H2O = L-glutamate + AMP + diphosphate + NAD(+) + H(+) [RHEA:24384]

Not placed at a step:
Other members. Genes: SAMN05421721_10874 (A0A1I4RLB3)
